D-gluconate degradation in Amanita thiersii Skay4041

Class: Carbohydrate acid metabolism. Proteins placed by automatic annotation (unreviewed entries).

Member: gluconokinase (EC 2.7.1.12). Genes: AMATHDRAFT_151894 (A0A2A9NIJ0)
  D-gluconate + ATP = 6-phospho-D-gluconate + ADP + H(+) [RHEA:19433]
